Protoheme biosynthesis in Oceanibaculum pacificum

Class: Porphyrin-containing compound metabolism. Proteins placed by automatic annotation (unreviewed entries).

Sub-pathway: protoheme from protoporphyrin-IX
Step 1 of 1: protoporphyrin ferrochelatase (EC 4.98.1.1); coproporphyrin ferrochelatase (EC 4.99.1.9). Genes: hemH (AUP43_00340, A0A154WH60)
  heme b + 2 H(+) = protoporphyrin IX + Fe(2+) [RHEA:22584]
  Fe-coproporphyrin III + 2 H(+) = coproporphyrin III + Fe(2+) [RHEA:49572]
